XMP biosynthesis via de novo pathway in Sulfitobacter delicatus

Class: Purine metabolism. Proteins placed by automatic annotation (unreviewed entries).

Sub-pathway: XMP from IMP
Step 1 of 1: IMP dehydrogenase (EC 1.1.1.205). Genes: guaB (SAMN04489759_10534, A0A1G7RY19)
  IMP + NAD(+) + H2O = XMP + NADH + H(+) [RHEA:11708]
